Lanosterol biosynthesis in Ascobolus immersus RN42

Class: Terpene metabolism. Proteins placed by automatic annotation (unreviewed entries).

Sub-pathway: lanosterol from farnesyl diphosphate
Step 1 of 3: squalene synthase (EC 2.5.1.21). Genes: BJ508DRAFT_413082 (A0A3N4IEQ2)
  2 (2E,6E)-farnesyl diphosphate + NADH + H(+) = squalene + 2 diphosphate + NAD(+) [RHEA:32299]
  2 (2E,6E)-farnesyl diphosphate + NADPH + H(+) = squalene + 2 diphosphate + NADP(+) [RHEA:32295]
Step 2 of 3: squalene monooxygenase (EC 1.14.14.17). Genes: BJ508DRAFT_236973 (A0A3N4IPT1)
  squalene + reduced [NADPH--hemoprotein reductase] + O2 = (S)-2,3-epoxysqualene + oxidized [NADPH--hemoprotein reductase] + H2O + H(+) [RHEA:25282]
